FMN biosynthesis in Aquimarina algicola

Class: Cofactor biosynthesis. Proteins placed by automatic annotation (unreviewed entries).

Sub-pathway: FMN from riboflavin (ATP route)
Step 1 of 1: riboflavin kinase (EC 2.7.1.26); FAD synthase (EC 2.7.7.2). Genes: FHK87_13395 (A0A504J5U0)
  riboflavin + ATP = FMN + ADP + H(+) [RHEA:14357]
  FMN + ATP + H(+) = FAD + diphosphate [RHEA:17237]
